Vitamin B6 metabolism - Thauera sinica
KEGG pathway thk00750
Organism: Thauera sinica (Prokaryotes > Bacteria > Betaproteobacteria > Thauera)
The steps and any description are KEGG's general ones. This genome's genes are matched to them by orthology.
Class: Metabolism > Metabolism of cofactors and vitamins

Pyridoxal phosphate biosynthesis, erythrose-4P => pyridoxal-P (module M00124, partly present):
1. D-Erythrose 4-phosphate <=> 4-Phospho-D-erythronate. D-Erythrose 4-phosphate + NAD+ + H2O <=> 4-Phospho-D-erythronate + NADH + H+ (R01825, EC 1.2.1.72). Catalysed by D-erythrose 4-phosphate dehydrogenase: gapA (CCZ27_06840).
2. 4-Phospho-D-erythronate <=> 2-Oxo-3-hydroxy-4-phosphobutanoate. Reaction R04210. No gene is listed for this step.
3. 2-Oxo-3-hydroxy-4-phosphobutanoate <=> O-Phospho-4-hydroxy-L-threonine. O-Phospho-4-hydroxy-L-threonine + 2-Oxoglutarate <=> 2-Oxo-3-hydroxy-4-phosphobutanoate + L-Glutamate (R05085, EC 2.6.1.52). Catalysed by phosphoserine aminotransferase: CCZ27_04720.
4. O-Phospho-4-hydroxy-L-threonine => 2-Amino-3-oxo-4-phosphonooxybutyrate. O-Phospho-4-hydroxy-L-threonine + NAD+ <=> 2-Amino-3-oxo-4-phosphonooxybutyrate + NADH + H+ (R05681, EC 1.1.1.262). Catalysed by 4-hydroxythreonine-4-phosphate dehydrogenase: pdxA (CCZ27_02860).
5. 2-Amino-3-oxo-4-phosphonooxybutyrate => 3-Amino-2-oxopropyl phosphate. 2-Amino-3-oxo-4-phosphonooxybutyrate <=> 3-Amino-2-oxopropyl phosphate + CO2 (R07406, EC 1.1.1.262). Catalysed by 4-hydroxythreonine-4-phosphate dehydrogenase: pdxA.
6. 3-Amino-2-oxopropyl phosphate => Pyridoxine phosphate. 3-Amino-2-oxopropyl phosphate + 1-Deoxy-D-xylulose 5-phosphate <=> Pyridoxine phosphate + Orthophosphate + 2 H2O (R05838, EC 2.6.99.2). Catalysed by pyridoxine 5-phosphate synthase: CCZ27_07300.
7. Pyridoxine phosphate => Pyridoxal phosphate. Reaction R00278. No gene is listed for this step.

Further reactions:
O-Phospho-4-hydroxy-L-threonine => 4-Hydroxy-L-threonine. O-Phospho-4-hydroxy-L-threonine + H2O <=> 4-Hydroxy-L-threonine + Orthophosphate (R05086, EC 4.2.3.1). Catalysed by threonine synthase: CCZ27_07045.
